# ErbB signaling pathway - Anomalospiza imberbis (cuckoo-finch)
KEGG pathway aib04012
Organism: Anomalospiza imberbis (cuckoo-finch) (Eukaryotes > Animals > Birds > Passeriformes)
Derived from the reference map by orthology, which does not show that the pathway is active here.
Only part of this genome's gene assignments is listed here.
Class: Environmental Information Processing > Signal transduction

Interactions and regulation (reference wiring, genes placed by orthology)
EGF activates EGFR.
EGFR activates PLCG1/PLCG2/137487116 [PLCG1], 137486816 [STAT5B], CRKL/CRK and SHC1 group (SHC1, SHC2, SHC3, SHC4) by phosphorylation.
EGFR activates SRC and GRB2.
PLCG1/PLCG2/137487116 [PLCG1] is linked to CAMK2B group (CAMK2B, CAMK2D, CAMK2G, CAMK2A) via D-myo-Inositol 1,4,5-trisphosphate.
PLCG1/PLCG2/137487116 [PLCG1] is linked to PRKCA/PRKCB via Diacylglycerol.
SRC activates PTK2 by phosphorylation.
CRKL/CRK activates ABL1/ABL2.
SHC1 group activates GRB2.
GRB2 activates SOS1/SOS2.
SOS1/SOS2 activates KRAS/NRAS.
KRAS/NRAS activates BRAF/RAF1.
BRAF/RAF1 activates MAP2K1/MAP2K2 by phosphorylation.
MAP2K1/MAP2K2 activates MAPK1 by phosphorylation.
MAPK1 activates MYC by phosphorylation.
GRB2 activates GAB1.
GAB1 activates PIK3CD group (PIK3CD, PIK3CA, PIK3CB, PIK3R2, PIK3R1, PIK3R3).
PIK3CD group is linked to AKT3/AKT1 via Phosphatidylinositol-3,4,5-trisphosphate.
AKT3/AKT1 activates MTOR by phosphorylation.
AKT3/AKT1 inhibits GSK3B, CDKN1B and CDKN1A by phosphorylation.
MTOR activates RPS6KB2/RPS6KB1 by phosphorylation.
MTOR inhibits EIF4EBP1 by phosphorylation.
EGFR activates PLCG1/PLCG2/137487116 [PLCG1], CBL, 137486816 [STAT5B] and CRKL/CRK by phosphorylation.
EGFR activates SRC and GRB2.
AREG activates EGFR.
ERBB2 activates SHC1 group by phosphorylation.
ERBB2 activates GRB2.
PAK2 group (PAK2, PAK3, PAK6, 137482702 [PAK3]) acts indirectly on MAP2K4/MAP2K7/137465805 [MAP2K7].
MAP2K4/MAP2K7/137465805 [MAP2K7] activates MAPK10/MAPK8/MAPK9 by phosphorylation.
MAPK10/MAPK8/MAPK9 activates JUN by phosphorylation.
NRG2 activates ERBB3/137487057 [ERBB3] and ERBB4.
ERBB4 activates SHC1 group by phosphorylation.
ERBB4 activates GRB2 and PIK3CD group.
ERBB3/137487057 [ERBB3] activates PIK3CD group.
ERBB4 activates 137486816 [STAT5B] by phosphorylation.
The complex of ERBB3/137487057 [ERBB3] + ERBB2 activates SHC1 group by phosphorylation.
The complex of ERBB3/137487057 [ERBB3] + ERBB2 activates GRB2.
NRG3 activates ERBB4.
The complex of ERBB4 + ERBB2 activates SHC1 group by phosphorylation.
The complex of ERBB4 + ERBB2 activates GRB2 and PIK3CD group.

Genes
PIK3CD (137461767): phosphatidylinositol-4,5-bisphosphate 3-kinase catalytic subunit alpha/beta/delta [K00922; EC 2.7.1.153]
PIK3CA (137479776): phosphatidylinositol-4,5-bisphosphate 3-kinase catalytic subunit alpha/beta/delta [K00922; EC 2.7.1.153]
PIK3CB (137480242): phosphatidylinositol-4,5-bisphosphate 3-kinase catalytic subunit alpha/beta/delta [K00922; EC 2.7.1.153]
PLCG1 (137484013): phosphatidylinositol phospholipase C, gamma-1 [K01116; EC 3.1.4.11]
137487116: phosphatidylinositol phospholipase C, gamma-1 [K01116; EC 3.1.4.11]
PIK3R2 (137463108): phosphoinositide-3-kinase regulatory subunit alpha/beta/delta [K02649]
PIK3R1 (137464681): phosphoinositide-3-kinase regulatory subunit alpha/beta/delta [K02649]
PIK3R3 (137478635): phosphoinositide-3-kinase regulatory subunit alpha/beta/delta [K02649]
PRKCA (137485477): classical protein kinase C alpha type [K02677; EC 2.7.11.13]
GSK3B (137469328): glycogen synthase kinase 3 beta [K03083; EC 2.7.11.26]
SOS1 (137471878): son of sevenless [K03099]
SOS2 (137475085): son of sevenless [K03099]
EGF (137472357): epidermal growth factor [K04357]
EGFR (137481011): epidermal growth factor receptor [K04361; EC 2.7.10.1]
GRB2 (137485172): growth factor receptor-bound protein 2 [K04364]
BRAF (137474343): B-Raf proto-oncogene serine/threonine-protein kinase [K04365; EC 2.7.11.1]
RAF1 (137480463): RAF proto-oncogene serine/threonine-protein kinase [K04366; EC 2.7.11.1]
MAP2K1 (137481677): mitogen-activated protein kinase kinase 1 [K04368; EC 2.7.12.2]
MAP2K2 (137463218): mitogen-activated protein kinase kinase 2 [K04369; EC 2.7.12.2]
MAPK1 (137484742): mitogen-activated protein kinase 1/3 [K04371; EC 2.7.11.24]
MYC (137468929): Myc proto-oncogene protein [K04377]
PAK2 (137480160): p21-activated kinase 2 [K04410; EC 2.7.11.1]
MAP2K4 (137485066): mitogen-activated protein kinase kinase 4 [K04430; EC 2.7.12.2]
MAP2K7 (137465669): mitogen-activated protein kinase kinase 7 [K04431; EC 2.7.12.2]
137465805: mitogen-activated protein kinase kinase 7 [K04431; EC 2.7.12.2]
CRKL (137484891): C-crk adapter molecule crk [K04438]
CRK (137485717): C-crk adapter molecule crk [K04438]
MAPK10 (137472527): mitogen-activated protein kinase 8/9/10 (c-Jun N-terminal kinase) [K04440; EC 2.7.11.24]
MAPK8 (137478050): mitogen-activated protein kinase 8/9/10 (c-Jun N-terminal kinase) [K04440; EC 2.7.11.24]
MAPK9 (137483061): mitogen-activated protein kinase 8/9/10 (c-Jun N-terminal kinase) [K04440; EC 2.7.11.24]
JUN (137478810): transcription factor AP-1 [K04448]
AKT3 (137471252): RAC serine/threonine-protein kinase [K04456; EC 2.7.11.1]
AKT1 (137475210): RAC serine/threonine-protein kinase [K04456; EC 2.7.11.1]
CAMK2B (137463354): calcium/calmodulin-dependent protein kinase (CaM kinase) II [K04515; EC 2.7.11.17]
CAMK2D (137472854): calcium/calmodulin-dependent protein kinase (CaM kinase) II [K04515; EC 2.7.11.17]
CAMK2G (137478503): calcium/calmodulin-dependent protein kinase (CaM kinase) II [K04515; EC 2.7.11.17]
CAMK2A (137483103): calcium/calmodulin-dependent protein kinase (CaM kinase) II [K04515; EC 2.7.11.17]
RPS6KB2 (137476220): ribosomal protein S6 kinase beta [K04688; EC 2.7.11.1]
RPS6KB1 (137485887): ribosomal protein S6 kinase beta [K04688; EC 2.7.11.1]
CBL (137462159): E3 ubiquitin-protein ligase CBL [K04707; EC 2.3.2.27]
ERBB2 (137486748): receptor tyrosine-protein kinase erbB-2 [K05083; EC 2.7.10.1]
ERBB3 (137486926): receptor tyrosine-protein kinase erbB-3 [K05084; EC 2.7.10.1]
137487057: receptor tyrosine-protein kinase erbB-3 [K05084; EC 2.7.10.1]
ERBB4 (137477446): receptor tyrosine-protein kinase erbB-4 [K05085; EC 2.7.10.1]
NRG2 (137482917): neuregulin 2 [K05456]
NRG3 (137477908): neuregulin 3 [K05457]
SRC (137484023): tyrosine-protein kinase Src [K05704; EC 2.7.10.2]
PTK2 (137468327): focal adhesion kinase 1 [K05725; EC 2.7.10.2]
PAK3 (137482538): p21-activated kinase 3 [K05733; EC 2.7.11.1]
137482702: p21-activated kinase 3 [K05733; EC 2.7.11.1]
PAK6 (137476321): p21-activated kinase 6 [K05735; EC 2.7.11.1]
PLCG2 (137481387): phosphatidylinositol phospholipase C, gamma-2 [K05859; EC 3.1.4.11]
SHC1 (137463491): SHC-transforming protein 1 [K06279]
ABL1 (137486177): abelson tyrosine-protein kinase 1 [K06619; EC 2.7.10.2]
CDKN1B (137474799): cyclin-dependent kinase inhibitor 1B [K06624]
CDKN1A (137462745): cyclin-dependent kinase inhibitor 1A [K06625]
MTOR (137461698): serine/threonine-protein kinase mTOR [K07203; EC 2.7.11.1]
EIF4EBP1 (137463462): eukaryotic translation initiation factor 4E binding protein 1 [K07205]
KRAS (137474296): GTPase KRas [K07827]
NRAS (137462639): GTPase NRas [K07828]
ABL2 (137479127): abelson tyrosine-protein kinase 2 [K08887; EC 2.7.10.2]
GAB1 (137472691): GRB2-associated-binding protein 1 [K09593]
AREG (137472799): amphiregulin [K09782]
137486816: signal transducer and activator of transcription 5B [K11224]
SHC2 (137462949): SHC-transforming protein 2 [K17447]
SHC3 (137465256): SHC-transforming protein 3 [K17448]
SHC4 (137481922): SHC-transforming protein 4 [K17449]
PRKCB (137483893): classical protein kinase C beta type [K19662; EC 2.7.11.13]
